Protein sumoylation in Ophiocordyceps australis

Class: Protein modification. Proteins placed by automatic annotation (unreviewed entries).

Other members. Genes: CDD81_7072 (A0A2C5X969), CDD81_1579 (A0A2C5XZY3), CDD81_7140 (A0A2C5Y6C4), CDD82_279 (A0A2C5ZP94), CDD82_6570 (A0A2C5ZSC5), CDD82_32 (A0A2C5ZWS5)
